Glutathione metabolism - Uncinocarpus reesii
KEGG pathway ure00480
Organism: Uncinocarpus reesii (Eukaryotes > Fungi > Ascomycetes > Eurotiomycetes)
Genes are placed on KEGG's reference pathway by orthology. The organism may not use every step.
Class: Metabolism > Metabolism of other amino acids

Glutathione biosynthesis, glutamate => glutathione (module M00118, complete in this genome):
(1) L-Glutamate => gamma-L-Glutamyl-L-cysteine. ATP + L-Glutamate + L-Cysteine <=> ADP + Orthophosphate + gamma-L-Glutamyl-L-cysteine (R00894, EC 6.3.2.2). Catalysed by glutamate---cysteine ligase catalytic subunit: UREG_00189; glutamate---cysteine ligase regulatory subunit: UREG_00235.
(2) gamma-L-Glutamyl-L-cysteine => Glutathione. ATP + gamma-L-Glutamyl-L-cysteine + Glycine <=> ADP + Orthophosphate + Glutathione (R00497, EC 6.3.2.3). Catalysed by glutathione synthase: UREG_04364.

Further reactions:
5-Oxoproline => L-Glutamate. ATP + 5-Oxoproline + 2 H2O <=> ADP + Orthophosphate + L-Glutamate (R00251, EC 3.5.2.9). Catalysed by 5-oxoprolinase (ATP-hydrolysing): UREG_00895.
NADPH + Glutathione disulfide => NADP+ + Glutathione. 2 Glutathione + NADP+ <=> Glutathione disulfide + NADPH + H+ (R00115, EC 1.8.1.7). Catalysed by glutathione reductase (NADPH): UREG_02871.
Glutathione => Cys-Gly + L-Glutamate. Glutathione + H2O <=> Cys-Gly + L-Glutamate (R00494, EC 3.4.19.13). Catalysed by gamma-glutamyltranspeptidase / glutathione hydrolase: UREG_04535, UREG_06907.
Cys-Gly => Glycine + L-Cysteine. Cys-Gly + H2O <=> L-Cysteine + Glycine (R00899, EC 3.4.13.-). Catalysed by Cys-Gly metallodipeptidase DUG1: UREG_06982.
Glutathione + L-Amino acid => (5-L-Glutamyl)-L-amino acid + Cys-Gly. Glutathione + L-Amino acid <=> Cys-Gly + (5-L-Glutamyl)-L-amino acid (R01262, EC 2.3.2.2). Catalysed by gamma-glutamyltranspeptidase / glutathione hydrolase: UREG_04535, UREG_06907.
RX + Glutathione => R-S-Glutathione. RX + Glutathione <=> Halide + R-S-Glutathione (R03522, EC 2.5.1.18). Catalysed by glutathione S-transferase: UREG_00229, UREG_00745, UREG_01329, UREG_02957, UREG_03256, UREG_07517; glutathione dehydrogenase/transferase: UREG_00366.
R-S-Glutathione => R-S-Cysteinylglycine + L-Glutamate. R-S-Glutathione + H2O <=> R-S-Cysteinylglycine + L-Glutamate (R03916, EC 2.3.2.2). Catalysed by gamma-glutamyltranspeptidase / glutathione hydrolase: UREG_04535, UREG_06907.
R-S-Cysteinylglycine => S-Substituted L-cysteine + Glycine. R-S-Cysteinylglycine + H2O <=> S-Substituted L-cysteine + Glycine (R04951, EC 3.4.13.-). Catalysed by Cys-Gly metallodipeptidase DUG1: UREG_06982.
Glutathione <=> Cys-Gly + 5-Oxoproline (R11861, EC 4.3.2.7). Catalysed by glutathione-specific gamma-glutamylcyclotransferase: UREG_07629.
Glutathione => Glutathione disulfide. 2 Glutathione + ROOH <=> Glutathione disulfide + H2O + ROH (R12578, EC 1.11.1.27). Catalysed by glutaredoxin/glutathione-dependent peroxiredoxin: UREG_02783.
Tryparedoxin => Tryparedoxin disulfide. 2'-Deoxyribonucleoside diphosphate + Tryparedoxin disulfide + H2O <=> Ribonucleoside diphosphate + Tryparedoxin (R08363, EC 1.17.4.1). Catalysed by ribonucleoside-diphosphate reductase subunit M1: UREG_06803; ribonucleoside-diphosphate reductase subunit M2: UREG_04965.
Trypanothione => Trypanothione disulfide. 2'-Deoxyribonucleoside diphosphate + Trypanothione disulfide + H2O <=> Ribonucleoside diphosphate + Trypanothione (R08364, EC 1.17.4.1). Catalysed by ribonucleoside-diphosphate reductase subunit M1: UREG_06803; ribonucleoside-diphosphate reductase subunit M2: UREG_04965.
NADP+ => NADPH. Isocitrate + NADP+ <=> 2-Oxoglutarate + CO2 + NADPH + H+ (R00267, EC 1.1.1.42). Catalysed by isocitrate dehydrogenase: UREG_07614.
NADP+ => NADPH. 6-Phospho-D-gluconate + NADP+ <=> D-Ribulose 5-phosphate + CO2 + NADPH + H+ (R01528, EC 1.1.1.44). Catalysed by 6-phosphogluconate dehydrogenase: UREG_01088, UREG_04836.
NADP+ => NADPH. beta-D-Glucose 6-phosphate + NADP+ <=> D-Glucono-1,5-lactone 6-phosphate + NADPH + H+ (R02736, EC 1.1.1.363, 1.1.1.49). Catalysed by glucose-6-phosphate 1-dehydrogenase: UREG_07624.
L-Ornithine => Putrescine. L-Ornithine <=> Putrescine + CO2 (R00670, EC 4.1.1.17). Catalysed by ornithine decarboxylase: UREG_02767, UREG_04756.
Putrescine => Spermidine. S-Adenosylmethioninamine + Putrescine <=> 5'-Methylthioadenosine + Spermidine (R01920, EC 2.5.1.16). Catalysed by spermidine synthase: UREG_04563.
Cadaverine => Aminopropylcadaverine. S-Adenosylmethioninamine + Cadaverine <=> 5'-Methylthioadenosine + Aminopropylcadaverine (R08359, EC 2.5.1.16). Catalysed by spermidine synthase: UREG_04563.

Modules complete in this genome:
Glutathione biosynthesis, glutamate => glutathione (M00118)
